Pathway: Fructose and mannose metabolism - Neochlamydia sp. S13
KEGG pathway ney00051
Organism: Neochlamydia sp. S13 (Prokaryotes > Bacteria > Chlamydiota > Neochlamydia)
The steps and any description are KEGG's general ones. This genome's genes are matched to them by orthology.
Class: Metabolism > Carbohydrate metabolism

[Reactions]
D-Mannose 6-phosphate <=> D-Mannose 1-phosphate (R01818, EC 5.4.2.8). Catalysed by phosphomannomutase: NCS13_2_0055.
D-Fructose 6-phosphate <=> D-Fructose 1,6-bisphosphate. Diphosphate + D-Fructose 6-phosphate <=> Orthophosphate + D-Fructose 1,6-bisphosphate (R00764, EC 2.7.1.90). Catalysed by diphosphate-dependent phosphofructokinase: NCS13_1_0896.
D-Fructose 1,6-bisphosphate <=> D-Glyceraldehyde 3-phosphate. D-Fructose 1,6-bisphosphate <=> Glycerone phosphate + D-Glyceraldehyde 3-phosphate (R01068, EC 4.1.2.13). Catalysed by fructose-bisphosphate aldolase, class I: NCS13_1_0689.
D-Glyceraldehyde 3-phosphate <=> Glycerone phosphate (R01015, EC 5.3.1.1). Catalysed by triosephosphate isomerase (TIM): NCS13_1_0584.
D-Fructose 1-phosphate <=> Glycerone phosphate + D-Glyceraldehyde (R02568, EC 4.1.2.13). Catalysed by fructose-bisphosphate aldolase, class I: NCS13_1_0689.
